Organism: Ceratophyllum demersum
Source: MapMan bin assignment (PLAZA 5.0)

Genes assigned to this bin (9):
CDE04G1770, CDE04G1793, CDE04G2103, CDE04G3231, CDE05G2849, CDE05G3642, CDE06G0885, CDE06G1785, CDE07G0932

MapMan bin: Multi-process regulation > calcium-dependent signalling > SnRK2-interacting calcium sensor activities > SRC1-clade calcium sensor
Identifier: 27.7.3.3
Parent bin: Multi-process regulation > calcium-dependent signalling > SnRK2-interacting calcium sensor activities
